Organism: Zoysia japonica ssp. nagirizaki
Source: MapMan bin assignment (PLAZA 5.0)

Reader protein (8):
Zjn_sc00045.1.g01170.1.sm.mk, Zjn_sc00011.1.g05630.1.am.mk, Zjn_sc00070.1.g00070.1.am.mk, Zjn_sc00005.1.g04820.1.sm.mkhc, Zjn_sc00008.1.g06010.1.sm.mkhc, Zjn_sc00055.1.g01190.1.am.mk, Zjn_sc00086.1.g01540.1.sm.mk, Zjn_sc00069.1.g02200.1.am.mkhc

MapMan bin: RNA biosynthesis > RNA polymerase II-dependent transcription > transcription termination > R-loop removal
Identifier: 15.3.6.2
Parent bin: RNA biosynthesis > RNA polymerase II-dependent transcription > transcription termination
Child terms with annotated genes: RNA biosynthesis > RNA polymerase II-dependent transcription > transcription termination > R-loop removal > R-loop reader protein (ALBA1/2) (8)
